Pathway: Biosynthesis of various plant secondary metabolites - Singulisphaera photorubra
KEGG pathway sing00999
Organism: Singulisphaera photorubra (Prokaryotes > Bacteria > Planctomycetota > Singulisphaera)
Derived from the reference map by orthology, which does not show that the pathway is active here.
Only part of this genome's gene assignments is listed here.
Class: Metabolism > Biosynthesis of other secondary metabolites

Reactions
- L-Methionine => S-Adenosyl-L-methionine. Orthophosphate + Diphosphate + S-Adenosyl-L-methionine <=> ATP + L-Methionine + H2O (R00177, EC 2.5.1.6). Catalysed by S-adenosylmethionine synthetase: metK (V5E97_02770).
- cis-beta-D-Glucosyl-2-hydroxycinnamate => cis-2-Hydroxycinnamate. cis-beta-D-Glucosyl-2-hydroxycinnamate + H2O <=> cis-2-Hydroxycinnamate + D-Glucose (R04998, EC 3.2.1.21). Catalysed by beta-glucosidase: V5E97_31375.
